Organism: Vitreimonas silvestris. Proteins placed by automatic annotation (unreviewed entries).

Sub-pathway: L-kynurenine from L-tryptophan
Step 1 of 2: tryptophan 2,3-dioxygenase (EC 1.13.11.11). Genes: kynA (DSM104635_01426, A0A6I6MMU9)
  L-tryptophan + O2 = N-formyl-L-kynurenine [RHEA:24536]

Pathway: L-tryptophan degradation via kynurenine pathway (amino-acid degradation) in Vitreimonas silvestris.
